Glycerolipid metabolism in unclassified Tyzzerella (metagenomic species pangenome msp_0767)
Subsystem of Gut microbiome atlas model msp_0767, a genome-scale metabolic model of unclassified Tyzzerella (metagenomic species pangenome msp_0767). It holds 15 reactions.
The model file names no subsystems; reactions are grouped by the subsystem or pathway that their identifiers have in BiGG, VMH, KEGG or MetaCyc, so a group may be only a fragment of its pathway.

1. Glycerol:NAD+ oxidoreductase (rxn00762), EC 1.1.1.6
   NADH + H+ + Glycerone -> NAD + Glycerol  (cytosol)

2. ATP:glycerol 3-phosphotransferase (rxn00615), EC 2.7.1.30
   ATP + Glycerol -> ADP + Glycerol-3-phosphate  (cytosol)

3. acyl-CoA:sn-glycerol-3-phosphate 1-O-acyltransferase (rxn05901), EC 2.3.1.15
   Glycerol-3-phosphate + Acyl-CoA -> CoA + 1-Acyl-sn-glycerol 3-phosphate  (cytosol)

4. 1-acylglycerol-3-phosphate O-acyltransferase (rxn06140), EC 2.3.1.51
   1-Acyl-sn-glycerol 3-phosphate + Acyl-CoA -> CoA + 1,2-diacyl-sn-glycerol 3-phosphate  (cytosol)

5. Glycerol hydro-lyase (rxn00768), EC 4.2.1.30
   Glycerol -> H2O + 3-Hydroxypropanal  (cytosol)

6. Glycerol:NAD+ oxidoreductase (rxn00763), EC 1.1.1.1, 1.1.1.2, 1.1.1.21, 1.1.1.72
   NADH + H+ + D-Glyceraldehyde -> NAD + Glycerol  (cytosol)

7. Glycerol:NADP+ oxidoreductase (rxn00765), EC 1.1.1.1, 1.1.1.2, 1.1.1.21, 1.1.1.72
   NADPH + H+ + D-Glyceraldehyde -> NADP + Glycerol  (cytosol)

8. D-Glyceraldehyde:NAD+ oxidoreductase (rxn01286), EC 1.2.1.3
   H2O + NAD + D-Glyceraldehyde -> NADH + 2 H+ + Glycerate  (cytosol)

9. Digalactosyl-diacylglycerol galactohydrolase (rxn11609), EC 3.2.1.22
   H2O + DGDG -> Galactose + MGDG  (cytosol)

10. Glycerol-ester acylhydrolase (rxn00983), EC 3.1.1.23, 3.1.1.79
   H2O + Glyceride -> Carboxylic acid + H+ + Glycerol  (cytosol)

11. ATP:1,2-diacylglycerol 3-phosphotransferase (rxn06139), EC 2.7.1.107
   ATP + 1,2-Diacyl-sn-glycerol -> ADP + 1,2-diacyl-sn-glycerol 3-phosphate  (cytosol)

12. 1,2-Diacyl-sn-glycerol acylhydrolase (rxn06217), EC 3.1.1.3, 3.1.1.79
   H2O + 1,2-Diacyl-sn-glycerol -> Carboxylic acid + H+ + Glyceride  (cytosol)

13. UDPglucose:1,2-diacylglycerol 3-D-glucosyltransferase (rxn06219), EC 2.4.1.157
   UDP-glucose + 1,2-Diacyl-sn-glycerol <-> UDP + Glcbeta1->3acyl2Gro  (cytosol)

14. Diglucosyl diacylglycerol synthase (rxn06671), EC 2.4.1.-
   UDP-glucose + Glcbeta1->3acyl2Gro <-> UDP + Diglucosyl-diacylglycerol  (cytosol)

15. Phosphatidylglycerol:membrane-derived-oligosaccharide-D-glucose (rxn06850), EC 2.7.8.20
   Phosphatidylglycerol + Diglucosyl-diacylglycerol <-> 1,2-Diacyl-sn-glycerol + Glycerophosphoglycoglycerolipid  (cytosol)